Arginine biosynthesis in Colwellia psychrerythraea 34H BAA-681

Genome GCF_000012325.1 (Gammaproteobacteria); 12 of 12 orthologous groups present.

- ArgA, N-acetylglutamate synthase (COG1246; EC 2.3.1.1): CPS_RS01340 (WP_011041164.1, 152 aa), CPS_RS02075 (WP_011041325.1, 645 aa), CPS_RS02080 (WP_011041326.1, 436 aa), CPS_RS11060 (WP_011043297.1, 160 aa), CPS_RS11385 (WP_011043364.1, 144 aa), CPS_RS13115 (WP_011043721.1, 133 aa)
  L-glutamate + acetyl-CoA = N-acetyl-L-glutamate + CoA + H(+)
- ArgJ, Glutamate N-acetyltransferase (ornithine transacetylase) (COG1364; EC 2.3.1.1;EC 2.3.1.35): CPS_RS05835 (WP_011042149.1, 424 aa)
  L-glutamate + acetyl-CoA = N-acetyl-L-glutamate + CoA + H(+); N(2)-acetyl-L-ornithine + L-glutamate = N-acetyl-L-glutamate + L-ornithine
- ArgB, N-acetylglutamate kinase (COG0548; EC 2.7.2.8): CPS_RS02060 (WP_011041322.1, 260 aa), CPS_RS02080 (WP_011041326.1, 436 aa)
  N-acetyl-L-glutamate + ATP = N-acetyl-L-glutamyl 5-phosphate + ADP
- ArgC, N-acetyl-gamma-glutamylphosphate reductase (COG0002; EC 1.2.1.38): CPS_RS02055 (WP_011041321.1, 351 aa)
  N-acetyl-L-glutamate 5-semialdehyde + phosphate + NADP(+) = N-acetyl-L-glutamyl 5-phosphate + NADPH + H(+)
- ArgD, Acetylornithine aminotransferase (COG0160; EC 2.6.1.11): CPS_RS20960 (WP_011045389.1, 428 aa)
  N(2)-acetyl-L-ornithine + 2-oxoglutarate = N-acetyl-L-glutamate 5-semialdehyde + L-glutamate
- ArgD, Acetylornithine aminotransferase (COG4992; EC 2.6.1.11;EC 2.6.1.17): CPS_RS02835 (WP_011041486.1, 403 aa)
  N(2)-acetyl-L-ornithine + 2-oxoglutarate = N-acetyl-L-glutamate 5-semialdehyde + L-glutamate; N-succinyl-(2S,6S)-2,6-diaminopimelate + 2-oxoglutarate = (S)-2-succinylamino-6-oxoheptanedioate + L-glutamate
- ArgE, Acetylornithine deacetylase (COG0624; EC 3.5.1.16): CPS_RS02050 (WP_011041320.1, 382 aa), CPS_RS06055 (WP_011042200.1, 504 aa), CPS_RS09075 (WP_011042866.1, 392 aa), CPS_RS13070 (WP_041737003.1, 280 aa), CPS_RS14230 (WP_011043962.1, 399 aa), CPS_RS18085 (WP_011044780.1, 411 aa)
  N(2)-acetyl-L-ornithine + H2O = L-ornithine + acetate
- CarA, Carbamoylphosphate synthase small subunit (COG0505; EC 6.3.5.5): CPS_RS15440 (WP_011044219.1, 383 aa)
  hydrogencarbonate + L-glutamine + 2 ATP + H2O = carbamoyl phosphate + L-glutamate + 2 ADP + phosphate + 2 H(+)
- CarB, Carbamoylphosphate synthase large subunit (COG0458; EC 6.3.5.5): CPS_RS12860 (WP_011043673.1, 734 aa), CPS_RS15435 (WP_011044218.1, 1071 aa)
  hydrogencarbonate + L-glutamine + 2 ATP + H2O = carbamoyl phosphate + L-glutamate + 2 ADP + phosphate + 2 H(+)
- ArgF, Ornithine carbamoyltransferase (COG0078; EC 2.1.3.3): CPS_RS02065 (WP_011041323.1, 313 aa)
  carbamoyl phosphate + L-ornithine = L-citrulline + phosphate + H(+)
- ArgG, Argininosuccinate synthase (COG0137; EC 6.3.4.5): CPS_RS02070 (WP_011041324.1, 418 aa)
  L-citrulline + L-aspartate + ATP = 2-(N(omega)-L-arginino)succinate + AMP + diphosphate + H(+)
- ArgH, Argininosuccinate lyase (COG0165; EC 4.3.2.1): CPS_RS02075 (WP_011041325.1, 645 aa)
  2-(N(omega)-L-arginino)succinate = fumarate + L-arginine
